Organism: Helianthus annuus
Source: MapMan bin assignment (PLAZA 5.0)

Genes assigned to this bin (2):
- HanXRQChr04g0117131
- HanXRQChr05g0135521

MapMan bin: Carbohydrate metabolism > starch metabolism > degradation > maltose metabolism > cytosolic alpha-glucan phosphorylase
Identifier: 3.2.3.5.2
Parent bin: Carbohydrate metabolism > starch metabolism > degradation > maltose metabolism
